Effect of omega-3 PUFA on Huntington's disease pathways
Organism: Danio rerio. WikiPathways WP5470.
This pathway was inferred from Homo sapiens pathway WP5470.gpml (WP5470_r141613) with a 85.0% conversion rate.
Classified as: Huntington's disease; signaling pathway; oligodendrocyte; neuron; astrocyte; disease pathway; Huntington's disease pathway

These are pathways connected to both the wildtype huntingtin (HTT) gene and the mutated huntingtin (mHTT) gene related to neurodegeneration, apoptosis, cholesterol and GABA synthesis and its relation to Omega-3 polyunsaturated fatty acids. 
The ERK pathway is implicated in Huntington's disease. The ligands BDNF, EGF, and Glu bind to their respective receptors (TrkB, EGFR, mGluR) and start a signal transduction pathway starting with RAS and RAF1, which leads to the stimulation of MEK then ERK. ERK promotes function of MSK1 (a downstream kinase), ElK1 and CREB (transcription factors), and caspases 3/7 (apoptotic molecules). These downstream targets are implicated in producing the effects of Huntington's disease at the cellular level. This pathway is based on Figure 1 from Bodai et al.

Proteins on this pathway have targeted assays available via the CPTAC Assay Portal

Interactions (the order is not curated; it follows the arrows of the diagram):
1. 2xrest complex stimulates sin3ab (PMID 12881722)
2. sin3ab stimulates hdac1:HDAC2 complex (PMID 12881722)
3. hdac1:HDAC2 complex -| bdnf (PMID 35740453)
4. rest => rest (PMID 12881722)
5. rest binds rest
6. si:dkey-28e7.3 (hap1) binds ahi1 (PMID 19262167)
7. rab3ab {GTP} => rab3ab {GDP} (catalysed by rab3gap1; inhibited by htt; PMID 27559163)
8. rab3ab {GDP} stimulates bdnf (PMID 27559163)
9. bdnf modifies bdnf
10. bdnf -| bcl2l11 (PMID 23949221)
11. bdnf -> ntrk2b (PMID 35740453)
12. bdnf drives transcription or translation of bdnf (inhibited by rest; stimulated by rest; PMID 12881722)
13. bcl2l11 modifies baxa (LOC100004321) (PMID 23949221)
14. ntrk2b stimulates ntrk2b (PMID 35740453)
15. ntrk2b -> hrasb
16. hrasb -> raf1a
17. hrasb -| tsc1a:CABZ01067150.2 complex (PMID 29990625)
18. raf1a -> (map2k1, map2k2a)
19. (map2k1, map2k2a) -> (mapk1, mapk3)
20. (mapk1, mapk3) -> (elk1, creb1b)
21. (mapk1, mapk3) -> (casp3b, casp7)
22. (mapk1, mapk3) -> rps6ka5
23. tsc1a:CABZ01067150.2 complex -| mtor:rptor:deptor:akt1s1:mlst8 complex
24. tsc1a:CABZ01067150.2 complex -| RHEB {GTP} (PMID 29990625)
25. mtor:rptor:deptor:akt1s1:mlst8 complex -| htt (PMID 29990625)
26. mtor:rptor:deptor:akt1s1:mlst8 complex stimulates S6K1 (PMID 29990625)
27. mtor:rptor:deptor:akt1s1:mlst8 complex -| mtor:rictorb:si:ch211-147k10.5 (prr5l):deptor:mlst8 complex (PMID 29990625)
28. S6K1 stimulates eif4ea (PMID 29990625)
29. mtor:rictorb:si:ch211-147k10.5 (prr5l):deptor:mlst8 complex stimulates PI3K:LO018430.2 complex (PMID 29990625)
30. PI3K:LO018430.2 complex -| tsc1a:CABZ01067150.2 complex (PMID 29990625)
31. RHEB {GTP} stimulates mtor:rptor:deptor:akt1s1:mlst8 complex (PMID 29990625)
32. htt stimulates bcl2l11 (PMID 23949221)
33. htt stimulates bcl2a:bcl2l1 complex (PMID 23949221)
34. htt -| bdnf (PMID 23949221)
35. bcl2a:bcl2l1 complex -| baxa (LOC100004321) (PMID 23949221)
36. htt stimulates Glutamate
37. htt -| egf
38. htt stimulates (mapk1, mapk3)
39. Glutamate -> grm1b
40. grm1b -> raf1a
41. egf -> LO018309.1 (LOC571431)
42. LO018309.1 (LOC571431) -> hrasb
43. htt -| rest (PMID 12881722)
44. htt stimulates rest (PMID 12881722)
45. BAD drives transcription or translation of BAD {P} (catalysed by htt; PMID 23949221)
46. BAD {P} -| bcl2a:bcl2l1 complex (PMID 23949221)
47. DHA stimulates bdnf (PMID PMC8066966)
48. DHA -| nfkb1
49. DHA -| (mapk1, mapk3)
50. DHA -| TNF (PMID 29990625)
51. DHA stimulates PS (PMID 25954194)
52. nfkb1 stimulates il1fma:TNF:IL6:c1qa complex (PMID 30518638)
53. il1fma:TNF:IL6:c1qa complex -| Glutamine (PMID 30518638)
54. Glutamine => Glutamate (PMID 30518638)
55. Glutamate => GABA (PMID 30518638)
56. PS stimulates PI3K:LO018430.2 complex (PMID 25954194)
57. DPA -| nfkb1
58. map2k7:map2k4a complex => map2k4a {P}:map2k7 {P} complex (catalysed by map3k10; PMID 19262167)
59. map2k4a {P}:map2k7 {P} complex stimulates mapk8a:mapk9:mapk10 complex (PMID 19262167)
60. EPA stimulates bdnf (PMID 29990625)
61. EPA -| nfkb1
62. EPA -| mapk8a:mapk9:mapk10 complex (PMID 29990625)
63. EPA stimulates ntrk2b (PMID 29990625)
64. BID modifies tBID (catalysed by CASP8; PMID 23949221)
65. BID stimulates baxa (LOC100004321) (PMID 23949221)
66. tBID stimulates baxa (LOC100004321) (PMID 23949221)
67. bnip3 stimulates baxa (LOC100004321) (catalysed by opa1; PMID 23949221)
68. TNF-Alpha stimulates ikbkb (PMID 29990625)
69. ikbkb stimulates tsc1a:CABZ01067150.2 complex (PMID 29990625)
70. mapk8a:mapk9:mapk10 complex -| bcl2a:bcl2l1 complex (PMID 29990625)
71. Cl⁻ -> Cl⁻ (catalysed by KCC2:ckbb complex; PMID 30518638)
72. htt -| bdnf
73. Rapamycin -| mtor:rptor:deptor:akt1s1:mlst8 complex (PMID 29990625)
74. kif5aa binds gabra1 (catalysed by si:dkey-28e7.3 (hap1); PMID 30518638)
75. RHEB {GDP} => RHEB {GTP} (PMID 29990625)
76. KCC2 [nucleus] drives transcription or translation of KCC2 [nucleus] (stimulated by rest; PMID 30518638)
77. KCC2 [nucleus] modifies KCC2 (PMID 30518638)
78. Cl⁻ -> Cl⁻ (catalysed by gabra1)
79. gabra1 [nucleus] drives transcription or translation of gabra1 [nucleus] (stimulated by rest, CABZ01090361.1; PMID 30518638)
80. gabra1 [nucleus] => gabra1 (catalysed by gabra1:kif5aa complex; PMID 30518638)
81. gabra1 -> LO018287.1 (gabra2b):gabra3:gabra4:gabra5:gabra6b:GABRB1:gabrb2a:gabrb1:gabrg1:gabrg2:GABRG3:GABRE:GABRP:gabrd:GABRQ:gabra1 complex
82. htt -| KCC2 (PMID 30518638)
83. htt -| si:dkey-28e7.3 (hap1) (PMID 30518638)
84. htt -| CABZ01090361.1
85. htt -| rest
86. htt stimulates CABZ01063543.1 (slc12a2l) (PMID 30518638)
87. eif4ebp1 -| eif4ea (inhibited by mtor:rptor:deptor:akt1s1:mlst8 complex; PMID 29990625)
88. DHA stimulates prkaa1 (PMID 29990625)
89. DHA stimulates ptenb
90. prkaa1 stimulates tsc1a:CABZ01067150.2 complex
91. prkaa1 binds prkaa2:prkab1b:CABZ01083448.1:prkag1:prkag2b:prkag3b:prkaa1 complex
92. ptenb -| PI3K:LO018430.2 complex (PMID 29990625)
93. htt [nucleus] -| dhcr7:hmgcrb:cyp51 (cyp51a1) complex (PMID 24525128)
94. htt [nucleus] -| apoea (PMID 24525128)
95. dhcr7:hmgcrb:cyp51 (cyp51a1) complex binds Cholesterol (PMID 24525128)
96. Cholesterol modifies Cholesterol (stimulated by bdnf; catalysed by apoea, abcg1:abca1a complex; PMID 24525128)
97. Cholesterol stimulates abcg4a:abca1a:abcg1 complex (PMID 24525128)
98. Cholesterol => 24S-HC (catalysed by cyp46a1.4 (itself inhibited by htt); PMID 24525128)
99. EPA stimulates prkaa1 (PMID 29990625)
100. EPA stimulates ptenb (PMID 29990625)
101. srebf2 [nucleus] drives transcription or translation of srebf2 [nucleus] (stimulated by ppargc1a [nucleus], dhcr7:hmgcrb:cyp51 (cyp51a1) complex; PMID 24525128)
102. srebf2 [nucleus] stimulates dhcr7:hmgcrb:cyp51 (cyp51a1) complex (PMID 24525128)
103. Cholesterol => Cholesterol:24S-HC complex (catalysed by apoea, ppargc1a [nucleus]; PMID 24525128)
104. PI3K binds Class 1 catalytic; Class 1 regulatory; Class 2; Class 3 (pik3ca:pik3cb:pik3cg:pik3cd:pik3r1:pik3r2:pik3r3b:pik3r4:pik3r5:pik3r6b:2xpik3c2a:pik3c2b:pik3c2g complex)
105. LXR [nucleus] drives transcription or translation of LXR [nucleus] (inhibited by htt [nucleus]; stimulated by Cholesterol:24S-HC complex, ppargc1a [nucleus]; PMID 24525128)
106. LXR [nucleus] stimulates apoea
107. Cl⁻ -> Cl⁻ (catalysed by CABZ01063543.1 (slc12a2l); PMID 30518638)
108. LO018430.2 binds (LO018430.2, akt2l, akt3a)
109. ppargc1a [nucleus] drives transcription or translation of ppargc1a [nucleus] (inhibited by htt [nucleus]; PMID 24525128)
110. ppargc1a [nucleus] stimulates hmgcs1:hmgcrb:HMGCS2:mbpb complex
111. htt stimulates itpr1a
112. htt binds si:dkey-28e7.3 (hap1)
113. si:dkey-28e7.3 (hap1) stimulates itpr1a
114. si:dkey-28e7.3 (hap1) binds htt (PMID 19262167)
115. si:dkey-28e7.3 (hap1) => si:dkey-28e7.3 (hap1):ahi1 complex (PMID 19262167)
116. si:dkey-28e7.3 (hap1) stimulates LO018309.1 (LOC571431) (PMID 19262167)
117. si:dkey-28e7.3 (hap1) stimulates neurod1 (PMID 19262167)
118. si:dkey-28e7.3 (hap1):ahi1 complex stimulates bdnf (PMID 19262167)
119. bdnf -> ntrk2b (PMID 19262167)
120. neurod1 stimulates map3k10 (PMID 19262167)

Also drawn, without a connecting line: htt

Genes and proteins (109): gabra2b, gabra3, gabra4, gabra5, gabra6b, gabrb1, gabrb2a, gabrg1, gabrg2, gabrg3, gabrp, gabrd, prkaa2, prkab1b, CABZ01083448.1, prkag1, prkag2b, prkag3b, prkaa1, gabra1, LOC571431, raf1a, rps6ka5, grm1b, bdnf, elk1, creb1b, ntrk2b, egf, casp3b, casp7, mapk1, hrasb, htt, map2k1, map2k2a, mapk3, rab3ab, rab3gap1, nfkb1, ckbb, il1fma, il6, c1qa, rest, kif5aa, hap1, slc12a2l, CABZ01090361.1, LO018430.2, sin3ab, hdac1, bcl2a, LOC100004321, bcl2l11, bcl2l1, bnip3, opa1, casp8, ahi1, neurod1, map3k10, map2k7, map2k4a, mapk8a, mapk9, mapk10, itpr1a, mtor, rptor, deptor, akt1s1, mlst8, rictorb, prr5l, tsc1a, CABZ01067150.2, ikbkb, rheb, eif4ebp1, eif4ea, ptenb, akt2l, akt3a, hmgcs1, hmgcrb, mbpb, dhcr7, ppargc1a, abcg1, cyp46a1.4, srebf2, abcg4a, apoea, cyp51a1, abca1a, pik3ca, pik3cb, pik3cg, pik3cd, pik3r1, pik3r2, pik3r3b, pik3r4, pik3r5, pik3r6b, pik3c2a, pik3c2b, pik3c2g

Metabolites: PS, Rapamycin, Glutamate, DHA, EPA, DPA, Glutamine, Cl⁻, GABA, Cholesterol, 24S-HC

Diagram labels: Legend; Chloride influx; Chloride efflux; Mutated Huntingtin gene; Wildtype Huntingtin gene; Loss of cell potential; Unknown connection; Downstream kinases; Transcription factors; Apoptotic molecules; Neuron; Neuronal survival; Astrocytes; Subtype of GABAa receptor is unknown; PI3K; AKT; Oligodendrocytes; Subtype of AMPK is unknown
Notes on components:
- htt: mutant Huntingtin
- rab3ab {GTP}: mutant Huntingtin
- rab3ab {GDP}: mutant Huntingtin
- rab3gap1: mutant Huntingtin
- nfkb1: mutant Huntingtin
- CABZ01090361.1: mutant Huntingtin
- si:dkey-28e7.3 (hap1): mutant Huntingtin
- ahi1: mutant Huntingtin
- LO018309.1 (LOC571431): mutant Huntingtin
- neurod1: mutant Huntingtin
- map3k10: mutant Huntingtin
- map2k7: mutant Huntingtin
- map2k4a: mutant Huntingtin
- map2k4a {P}: mutant Huntingtin
- map2k7 {P}: mutant Huntingtin
- mapk8a: mutant Huntingtin
- mapk9: mutant Huntingtin
- mapk10: mutant Huntingtin
- itpr1a: mutant Huntingtin
References:
- Hong Y et al. (2016) Mutant Huntingtin Impairs BDNF Release from Astrocytes by Disrupting Conversion of Rab3a-GTP into Rab3a-GDP. J Neurosci. PMID 27559163
- Jurcau A (2022) Molecular Pathophysiological Mechanisms in Huntington's Disease. Biomedicines. PMID 35740453
- Leoni V et al. (2014) Study of cholesterol metabolism in Huntington's disease. Biochem Biophys Res Commun. PMID 24525128
- Bodai L et al. (2012) A novel target for Huntington's disease: ERK at the crossroads of signaling. The ERK signaling pathway is implicated in Huntington's disease and its upregulation ameliorates pathology. Bioessays. PMID 22334892
- Dyall SC (2015) Long-chain omega-3 fatty acids and the brain: a review of the independent and shared effects of EPA, DPA and DHA. Front Aging Neurosci. PMID 25954194
- Zuccato C et al. (2003) Huntingtin interacts with REST/NRSF to modulate the transcription of NRSE-controlled neuronal genes. Nat Genet. PMID 12881722
- Hsu YT et al. (2018) Insights into GABA(A)ergic system alteration in Huntington's disease. Open Biol. PMID 30518638
- Wu LL et al. (2009) Huntingtin associated protein 1 and its functions. Cell Adh Migr. PMID 19262167
- Sassone J et al. (2013) Defining the role of the Bcl-2 family proteins in Huntington's disease. Cell Death Dis. PMID 23949221
- Zuzana Paduchová et al. (2021) The Effect of Omega-3 Fatty Acids on Thromboxane, Brain-Derived Neurotrophic Factor, Homocysteine, and Vitamin D in Depressive Children and Adolescents: Randomized Controlled Trial https://www.ncbi.nlm.nih.gov/pmc/articles/PMC8066966/. PMID PMC8066966
- Shirooie S et al. (2018) Targeting mTORs by omega-3 fatty acids: A possible novel therapeutic strategy for neurodegeneration? Pharmacol Res. PMID 29990625